Organism: Zea mays CML277
Source: MaizeGDB_E2P2_CML277 E2P2 pathway table (computationally predicted pathway/genome database)

Reactions in order:
1. 2-naphthol + UDP-α-D-glucose => 2-naphthol glucoside + UDP + H+ (EC 2.4.1.35)
   enzyme: phenol beta-glucosyltransferase, encoded by Zm00024ab207920
2. 2-naphthol glucoside + malonyl-CoA => 2-naphthol 6'-O-malonylglucoside + coenzyme A (EC 2.3.1)
   no enzyme is linked to this step in the database
3. 1-naphthol + UDP-α-D-glucose => 1-naphthol glucoside + UDP + H+ (EC 2.4.1.35)
   no enzyme is linked to this step in the database
4. 1-naphthol glucoside + malonyl-CoA => 1-naphthol 6'-O-malonylglucoside + coenzyme A (EC 2.3.1)
   no enzyme is linked to this step in the database
5. 4-methylumbelliferyl glucoside + malonyl-CoA => 4-methylumbelliferone 6'-O-malonylglucoside + coenzyme A (EC 2.3.1)
   no enzyme is linked to this step in the database

Genes (1): Zm00024ab207920

This is the pathway phenolic malonylglucosides biosynthesis

Identifier: PWY-6930
Pathway class: Aromatic Compound Biosynthesis; Metabolic Clusters
Evidence in the reference record: experimental
References: PMID 15860007, 20626660

Summary (from the reference record of this pathway):
General Background Plants must confront many different dangerous xenobiotic compounds in their environments. Often, plant enzymes modify these compounds to change their reactivity and/or subcellular localization in order to render them less toxic [PMID 20626660]. Glycosylation, glutathione conjugation, sulfonylation, and other modifications have been observed in many plant species and their role in detoxification has been compared to xenobiotic modifications that take place in the liver [PMID 7894495]. Sometimes, multiple modifications may be introduced sequentially, such as the glycosylation followed by malonylation depicted in this pathway [PMID 6303788, 1832837, 20626660, 11598135]. About This Pathway Naphthols are phenolic xenobiotic compounds that may be encountered in the soil by plants. Studies on tobacco cultured cells indicate that naphthols are harmful. Not surprisingly, tobacco, as well as several other plant species, including Arabidopsis thaliana, Medicago truncatula, and Oryza sativa (rice) modify naphthols forming compounds such as 2-naphthol 6'-O-malonylglucoside [PMID 15860007, 20626660]. In this pathway, glucosyl moieties are first introduced by glucosyltransferases. When plants are grown in liquid media, glucosylated naphthols are excreted into the solution by some plant species, including Arabidopsis and tobacco [PMID 20626660]. However, malonyltransferases, such as two enzymes identified in Arabidopsis (PMaT1 and PMaT2) and one in tobacco can further modify the glucosylated naphthols to produce malonylated glucosides. In contrast to the glucosides, these doubly modified compounds appear to be retained within plants, presumably within the vacuole [PMID 20626660]. The compounds present in this pathway represent a subset of the products that can be formed by PMaT1 and PMaT2 in vitro. Further work will be required to understand the biologically relevant substrates of these enzymes and to gain a better understanding of how both glycosylation and subsequent malonylation of compounds contribute to plant defense against both xenobiotics and endogenously produced harmful compounds [PMID 20626660].
